Organism: Shewanella insulae. Proteins placed by automatic annotation (unreviewed entries).

Sub-pathway: glutathione from L-cysteine and L-glutamate
Step 1 of 2: glutamate--cysteine ligase (EC 6.3.2.2). Genes: gshA (GNT65_09020, A0A6L7HWW9)
  L-cysteine + L-glutamate + ATP = gamma-L-glutamyl-L-cysteine + ADP + phosphate + H(+) [RHEA:13285]
Step 2 of 2: glutathione synthase (EC 6.3.2.3). Genes: gshB (GNT65_03095, A0A6L7HU21), gshB (GNT65_16100, A0A6L7I0U9)
  gamma-L-glutamyl-L-cysteine + glycine + ATP = glutathione + ADP + phosphate + H(+) [RHEA:13557]

Pathway: glutathione biosynthesis (sulfur metabolism) in Shewanella insulae.
